# Phosphatidylinositol signaling system - Rhizophagus irregularis
KEGG pathway rie04070
Organism: Rhizophagus irregularis (Eukaryotes > Fungi > Fungi incertae sedis > Mucoromycota)
Projected from a reference pathway through KEGG orthologs, so not all of it need apply to this organism.
Class: Environmental Information Processing > Signal transduction

[Reactions]
* 1-Phosphatidyl-1D-myo-inositol 4-phosphate => 1-Phosphatidyl-D-myo-inositol 4,5-bisphosphate. ATP + 1-Phosphatidyl-1D-myo-inositol 4-phosphate <=> ADP + 1-Phosphatidyl-D-myo-inositol 4,5-bisphosphate (R03469, EC 2.7.1.68). Catalysed by 1-phosphatidylinositol-4-phosphate 5-kinase: OCT59_024504.
* Phytic acid => 1-Diphosinositol pentakisphosphate. ATP + Phytic acid <=> ADP + 1-Diphosinositol pentakisphosphate (R05799, EC 2.7.4.24). Catalysed by inositol-hexakisphosphate/diphosphoinositol-pentakisphosphate 1-kinase: OCT59_027937.
* 5-PP-InsP5 => 1D-myo-Inositol 1,5-bis(diphosphate) 2,3,4,6-tetrakisphosphate. ATP + 5-PP-InsP5 <=> ADP + 1D-myo-Inositol 1,5-bis(diphosphate) 2,3,4,6-tetrakisphosphate (R08964, EC 2.7.4.24). Catalysed by inositol-hexakisphosphate/diphosphoinositol-pentakisphosphate 1-kinase: OCT59_027937.

[Other genes on the map]
* OCT59_018453: uncharacterized protein [K02183]
